# Cellular respiration > oxidative phosphorylation > alternative NAD(P)H dehydrogenase activities > type-II NAD(P)H dehydrogenase activities > NAD(P)H dehydrogenase (NDB)

Organism: Zea mays
Source: MapMan bin assignment (PLAZA 5.0)

Genes assigned to this bin (4):
- LOC103629626 (external alternative NAD(P)H-ubiquinone oxidoreductase B1, mitochondrial)
- LOC100275557 (uncharacterized LOC100275557)
- LOC103636591 (external alternative NAD(P)H-ubiquinone oxidoreductase B3, mitochondrial)
- LOC100274336 (uncharacterized LOC100274336)

Identifier: 2.4.2.1.2
Parent bin: Cellular respiration > oxidative phosphorylation > alternative NAD(P)H dehydrogenase activities > type-II NAD(P)H dehydrogenase activities
